XMP biosynthesis via de novo pathway in Falsiruegeria mediterranea M17

Class: Purine metabolism. Proteins placed by automatic annotation (unreviewed entries).

Sub-pathway: XMP from IMP
Step 1 of 1: IMP dehydrogenase (EC 1.1.1.205). Genes: guaB (TRM7615_02174, A0A2R8C8A6)
  IMP + NAD(+) + H2O = XMP + NADH + H(+) [RHEA:11708]
